RNA processing > RNA 3'-end processing > mRNA polyadenylation > Cleavage Stimulatory Factor (CstF) complex > component ESP1
Musa acuminata, MapMan bin assignment (PLAZA 5.0)

Identifier: 16.3.1.3.4
Parent bin: RNA processing > RNA 3'-end processing > mRNA polyadenylation > Cleavage Stimulatory Factor (CstF) complex

Genes assigned to this bin (4):
Ma04_g07930 Ma07_g26960 Ma07_g26930 Ma04_g14950
